A KEGG organism pathway
Organism: Pseudomonas multiresinivorans (Prokaryotes > Bacteria > other Gammaproteobacteria > Pseudomonas)
Derived from the reference map by orthology, which does not show that the pathway is active here.

[Reaction sequence 1]
1) 5-Phospho-alpha-D-ribose 1-diphosphate <=> 1-(5-Phospho-D-ribosyl)-ATP. 1-(5-Phospho-D-ribosyl)-ATP + Diphosphate <=> ATP + 5-Phospho-alpha-D-ribose 1-diphosphate (R01071, EC 2.4.2.17). Catalysed by ATP phosphoribosyltransferase: G4G71_27035; ATP phosphoribosyltransferase regulatory subunit: G4G71_05975.
2) 1-(5-Phospho-D-ribosyl)-ATP => Phosphoribosyl-AMP. 1-(5-Phospho-D-ribosyl)-ATP + H2O <=> Phosphoribosyl-AMP + Diphosphate (R04035, EC 3.6.1.31). Catalysed by phosphoribosyl-ATP pyrophosphohydrolase: G4G71_00440.
3) Phosphoribosyl-AMP => 5-(5-Phospho-D-ribosylaminoformimino)-1-(5-phosphoribosyl)-imidazole-4-carboxamide. Phosphoribosyl-AMP + H2O <=> 5-(5-Phospho-D-ribosylaminoformimino)-1-(5-phosphoribosyl)-imidazole-4-carboxamide (R04037, EC 3.5.4.19). Catalysed by phosphoribosyl-AMP cyclohydrolase: hisI (G4G71_00435).
4) 5-(5-Phospho-D-ribosylaminoformimino)-1-(5-phosphoribosyl)-imidazole-4-carboxamide <=> N-(5'-Phospho-D-1'-ribulosylformimino)-5-amino-1-(5''-phospho-D-ribosyl)-4-imidazolecarboxamide (R04640, EC 5.3.1.16). Catalysed by phosphoribosylformimino-5-aminoimidazole carboxamide ribotide isomerase: hisA (G4G71_05025).
5) N-(5'-Phospho-D-1'-ribulosylformimino)-5-amino-1-(5''-phospho-D-ribosyl)-4-imidazolecarboxamide => D-erythro-1-(Imidazol-4-yl)glycerol 3-phosphate. N-(5'-Phospho-D-1'-ribulosylformimino)-5-amino-1-(5''-phospho-D-ribosyl)-4-imidazolecarboxamide + L-Glutamine <=> D-erythro-1-(Imidazol-4-yl)glycerol 3-phosphate + 1-(5'-Phosphoribosyl)-5-amino-4-imidazolecarboxamide + L-Glutamate (R04558, EC 4.3.2.10). Catalysed by imidazole glycerol-phosphate synthase subunit HisF: hisF (G4G71_05030); imidazole glycerol-phosphate synthase subunit HisH: hisH (G4G71_05015).
6) D-erythro-1-(Imidazol-4-yl)glycerol 3-phosphate => 3-(Imidazol-4-yl)-2-oxopropyl phosphate. D-erythro-1-(Imidazol-4-yl)glycerol 3-phosphate <=> 3-(Imidazol-4-yl)-2-oxopropyl phosphate + H2O (R03457, EC 4.2.1.19). Catalysed by imidazoleglycerol-phosphate dehydratase: hisB (G4G71_05010).
7) 3-(Imidazol-4-yl)-2-oxopropyl phosphate <=> L-Histidinol phosphate. L-Histidinol phosphate + 2-Oxoglutarate <=> 3-(Imidazol-4-yl)-2-oxopropyl phosphate + L-Glutamate (R03243, EC 2.6.1.9). Catalysed by histidinol-phosphate aminotransferase: G4G71_21675, G4G71_27025.
8) L-Histidinol phosphate => L-Histidinol. L-Histidinol phosphate + H2O <=> L-Histidinol + Orthophosphate (R03013, EC 3.1.3.15). Catalysed by histidinol-phosphatase: G4G71_04610, G4G71_10675.
9) L-Histidinol => L-Histidinal. L-Histidinol + NAD+ <=> L-Histidinal + NADH + H+ (R03012, EC 1.1.1.23). Catalysed by histidinol dehydrogenase: hisD (G4G71_27030).
10) L-Histidinal => L-Histidine. L-Histidinal + H2O + NAD+ <=> L-Histidine + NADH + H+ (R01163, EC 1.1.1.23). Catalysed by histidinol dehydrogenase: hisD.

[Reaction sequence 2]
1) L-Histidine => Urocanate. L-Histidine <=> Urocanate + Ammonia (R01168, EC 4.3.1.3). Catalysed by histidine ammonia-lyase: hutH (G4G71_05180), hutH (G4G71_05215).
2) Urocanate => 4-Imidazolone-5-propanoate. 4-Imidazolone-5-propanoate <=> Urocanate + H2O (R02914, EC 4.2.1.49). Catalysed by urocanate hydratase: hutU (G4G71_05190), hutU (G4G71_25230).
3) 4-Imidazolone-5-propanoate => N-Formimino-L-glutamate. 4-Imidazolone-5-propanoate + H2O <=> N-Formimino-L-glutamate (R02288, EC 3.5.2.7). Catalysed by imidazolonepropionase: G4G71_05220.
4) N-Formimino-L-glutamate => N-Formyl-L-glutamate. N-Formimino-L-glutamate + H2O <=> N-Formyl-L-glutamate + Ammonia (R02286, EC 3.5.3.13). Catalysed by formimidoylglutamate deiminase: G4G71_05165.
5) N-Formyl-L-glutamate => L-Glutamate. N-Formyl-L-glutamate + H2O <=> Formate + L-Glutamate (R00525, EC 3.5.1.68). Catalysed by N-formylglutamate deformylase: hutG (G4G71_05225).

[Further reactions]
  L-Glutamate + L-Cysteine => gamma-L-Glutamyl-L-cysteine. ATP + L-Glutamate + L-Cysteine <=> ADP + Orthophosphate + gamma-L-Glutamyl-L-cysteine (R00894, EC 6.3.2.2). Catalysed by glutamate---cysteine ligase: gshA (G4G71_04675).
  Imidazole-4-acetaldehyde => Imidazole-4-acetate. Imidazole-4-acetaldehyde + NAD+ + H2O <=> Imidazole-4-acetate + NADH + H+ (R04065, EC 1.2.1.3). Catalysed by aldehyde dehydrogenase (NAD+): G4G71_03205.
  N-Methylhistamine => Methylimidazole acetaldehyde. N-Methylhistamine + H2O + Oxygen <=> Methylimidazole acetaldehyde + Ammonia + Hydrogen peroxide (R04674, EC 1.4.3.4). Catalysed by monoamine oxidase: G4G71_00510, G4G71_07715.

Name of this pathway: Histidine metabolism - Pseudomonas multiresinivorans
KEGG pathway pmui00340
Class: Metabolism > Amino acid metabolism

[Modules complete in this genome]
  Histidine biosynthesis, PRPP => histidine (M00026)
  Histidine degradation, histidine => N-formiminoglutamate => glutamate (M00045)
